# OB03G39280 targets

Organism: Oryza brachyantha
Source: PlantRegMap
Method: promoter motif matches that lie in conserved elements or pass the FunTFBS conservation filter

Targets with a functional binding site (FunTFBS) (6):
OB01G39720 OB01G51680 OB02G23960 OB03G13190 OB04G19420 OB07G30600

Targets with a motif in a conserved element (6):
OB02G19460, EPlOBRG00000000669, OB02G22440, OB02G10840, OB04G27280, OB10G25730
